EMBL GEMs Carnimonas nigrificans ATCC BAA 78: Lipopolysaccharide Biosynthesis / Recycling
Organism: Carnimonas nigrificans ATCC BAA 78
50 reactions and 23 genes.
The model file names no subsystems; reactions are grouped by the subsystem or pathway that their identifiers have in BiGG, VMH, KEGG or MetaCyc, so a group may be only a fragment of its pathway.

1. 3-deoxy -D-manno-octulosonic -acid 8-phosphate synthase, EC 2.5.1.55
   D-Arabinose 5-phosphate + H2O + Phosphoenolpyruvate -> 3-Deoxy-D-manno-octulosonate 8-phosphate + Phosphate  (cytosol)
   Genes: WP_025732254.1

2. 3-deoxy-manno-octulosonate-8-phosphatase, EC 3.1.3.45
   H2O + 3-Deoxy-D-manno-octulosonate 8-phosphate -> 3-Deoxy-D-manno-2-octulosonate + Phosphate  (cytosol)
   Genes: WP_025732006.1

3. 3-deoxy-manno-octulosonate cytidylyltransferase, EC 2.7.7.38
   CTP + 3-Deoxy-D-manno-2-octulosonate -> CMP-3-deoxy-D-manno-octulosonate + Diphosphate  (cytosol)
   Genes: WP_025732940.1

4. 3-deoxy-D-manno-octulosonic acid transferase, EC 2.4.99.12
   CMP-3-deoxy-D-manno-octulosonate + 2,3,2'3'-Tetrakis(beta-hydroxymyristoyl)-D-glucosaminyl-1,6-beta-D-glucosamine 1,4'-bisphosphate -> CMP + H+ + KDO-lipid IV(A)  (cytosol)
   Genes: WP_084055445.1

5. 3-deoxy-D-manno-octulosonic acid transferase, EC 2.4.99.13
   CMP-3-deoxy-D-manno-octulosonate + KDO-lipid IV(A) -> CMP + H+ + KDO(2)-lipid IV(A)  (cytosol)
   Genes: WP_084055445.1

6. Endotoxin Synthesis (lauroyl transferase), EC 2.3.1.241
   Dodecanoyl-ACP (n-C12:0ACP) + KDO(2)-lipid IV(A) -> Acyl carrier protein + KDO(2)-lipid IV(A) with laurate  (cytosol)
   Genes: WP_025732515.1

7. UDP-N-acetylglucosamine acyltransferase, EC 2.3.1.129
   (R)-3-Hydroxytetradecanoyl-[acyl-carrier protein] + UDP-N-acetyl-D-glucosamine <-> Acyl carrier protein + UDP-3-O-(3-hydroxytetradecanoyl)-N-acetylglucosamine  (cytosol)
   Genes: WP_025732403.1 or (WP_025732403.1 and WP_025732952.1)

8. UDP-3-O-acetylglucosamine deacetylase, EC 3.5.1.108
   H2O + UDP-3-O-(3-hydroxytetradecanoyl)-N-acetylglucosamine -> Acetate + UDP-3-O-(3-hydroxytetradecanoyl)-D-glucosamine  (cytosol)
   Genes: WP_025731969.1

9. UDP-3-O-(3-hydroxymyristoyl)glucosamine acyltransferase, EC 2.3.1.191
   (R)-3-Hydroxytetradecanoyl-[acyl-carrier protein] + UDP-3-O-(3-hydroxytetradecanoyl)-D-glucosamine -> Acyl carrier protein + H+ + UDP-2,3-bis(3-hydroxytetradecanoyl)glucosamine  (cytosol)
   Genes: WP_034578589.1

10. Lipid A disaccaride synthase, EC 2.4.1.182
   2,3-Bis(3-hydroxytetradecanoyl)-beta-D-glucosaminyl 1-phosphate + UDP-2,3-bis(3-hydroxytetradecanoyl)glucosamine -> H+ + Lipid A Disaccharide + UDP  (cytosol)
   Genes: WP_051464785.1

11. Tetraacyldisaccharide 4'kinase, EC 2.7.1.130
   ATP + Lipid A Disaccharide -> ADP + H+ + 2,3,2'3'-Tetrakis(beta-hydroxymyristoyl)-D-glucosaminyl-1,6-beta-D-glucosamine 1,4'-bisphosphate  (cytosol)
   Genes: WP_025732938.1

12. UDP-sugar hydrolase, EC 3.6.1.54
   H2O + UDP-2,3-bis(3-hydroxytetradecanoyl)glucosamine -> 2 H+ + 2,3-Bis(3-hydroxytetradecanoyl)-beta-D-glucosaminyl 1-phosphate + UMP  (cytosol)
   Genes: WP_025733914.1

13. Endotoxin Synthesis (myristoyl transferase), EC 2.3.1.243
   KDO(2)-lipid IV(A) with laurate + Myristoyl-ACP (n-C14:0ACP) -> Acyl carrier protein + KDO(2)-lipid (A)  (cytosol)

14. Heptosyltransferase I (LPS core synthesis), EC 2.4
   ADP-L-glycero-D-manno-heptose + KDO(2)-lipid (A) -> ADP + H+ + Heptosyl-kdo2-lipidA  (cytosol)
   Genes: WP_025733115.1

15. Heptosyltransferase II (LPS core synthesis), EC 2
   ADP-L-glycero-D-manno-heptose + Heptosyl-kdo2-lipidA -> ADP + H+ + Heptosyl-heptosyl-kdo2-lipidA  (cytosol)
   Genes: WP_025733115.1 or WP_051464847.1

16. LPS heptose kinase I (LPS core synthesis)
   ATP + Heptosyl-heptosyl-kdo2-lipidA -> ADP + H+ + Phospho-heptosyl-heptosyl-kdo2-lipidA  (cytosol)

17. Heptosyltransferase III (LPS core synthesis)
   ADP-L-glycero-D-manno-heptose + Phospho-heptosyl-heptosyl-kdo2-lipidA -> ADP + H+ + Heptosyl-phospho-heptosyl-heptosyl-kdo2-lipidA  (cytosol)

18. LPS heptose kinase II (LPS core synthesis)
   ATP + Heptosyl-phospho-heptosyl-heptosyl-kdo2-lipidA -> ADP + H+ + Phospho-heptosyl-phospho-heptosyl-heptosyl-kdo2-lipidA  (cytosol)

19. 3-deoxy-D-manno-octulosonic acid transferase III (LPS core biosynthesis)
   CMP-3-deoxy-D-manno-octulosonate + Phospho-heptosyl-phospho-heptosyl-heptosyl-kdo2-lipidA -> CMP + H+ + Kdo-phospho-heptosyl-phospho-heptosyl-heptosyl-kdo2-lipidA  (cytosol)

20. Rhamnosyltransferase I (LPS core biosynthesis)
   DTDP-L-rhamnose + Kdo-phospho-heptosyl-phospho-heptosyl-heptosyl-kdo2-lipidA -> DTDP + H+ + Inner core oligosaccharide lipid A (E coli)  (cytosol)

21. Glucosyltransferase I (LPS core synthesis)
   Inner core oligosaccharide lipid A (E coli) + UDPglucose -> Glucosyl-inner core oligosaccharide lipid A + H+ + UDP  (cytosol)

22. Galactosyltransferase I (LPS core synthesis)
   Glucosyl-inner core oligosaccharide lipid A + UDPglucose -> Galactosyl-glucosyl-inner core oligosaccharide lipid A + H+ + UDP  (cytosol)
   Genes: WP_034578607.1

23. Glucosyltransferase II (LPS core synthesis)
   Galactosyl-glucosyl-inner core oligosaccharide lipid A + UDPglucose -> Glucosyl-galactosyl-glucosyl-inner core oligosaccharide lipid A + H+ + UDP  (cytosol)

24. Glucosyltransferase III (LPS core synthesis)
   Glucosyl-galactosyl-glucosyl-inner core oligosaccharide lipid A + UDPglucose -> Glucosyl-glucosyl-galactosyl-glucosyl-inner core oligosaccharide lipid A + H+ + UDP  (cytosol)

25. Heptosyltransferase IV (LPS core synthesis), EC 2.4.1.56
   ADP-L-glycero-D-manno-heptose + Glucosyl-glucosyl-galactosyl-glucosyl-inner core oligosaccharide lipid A -> ADP + Core oligosaccharide lipid A + H+  (cytosol)

26. Core oligosaccharide lipid A transport via ABC system (periplasm)
   ATP [cytosol] + Core oligosaccharide lipid A [cytosol] + H2O [cytosol] -> ADP [cytosol] + H+ [cytosol] + Phosphate [cytosol] + Core oligosaccharide lipid A [periplasm]
   Genes: WP_025732937.1

27. Lipid A core kinase (periplasm)
   Core oligosaccharide lipid A + Undecaprenyl diphosphate -> Core oligosaccharide lipid A diphosphate + Undecaprenyl phosphate  (periplasm)
   Genes: WP_025732315.1

28. Core oligosaccharide lipid A diphosphate transport via ABC system (periplasm to extracellular)
   ATP [cytosol] + H2O [cytosol] + Core oligosaccharide lipid A diphosphate [periplasm] -> ADP [cytosol] + H+ [cytosol] + Phosphate [cytosol] + Core oligosaccharide lipid A diphosphate [extracellular space]

29. Undecaprenyl phosphate transport (cytoplasm to periplasm)
   Undecaprenyl phosphate [periplasm] -> Undecaprenyl phosphate [cytosol]

30. O16 anitgen (x4) ligase (periplasm)
   Core oligosaccharide lipid A + (O16 antigen)x4 undecaprenyl diphosphate -> H+ + (O16 antigen)x4 core oligosaccharide lipid A + Undecaprenyl diphosphate  (periplasm)
   Genes: WP_025732528.1

31. O16 antigen (x4) core oligosaccharide lipid A transport (periplasm to extracellular)
   (O16 antigen)x4 core oligosaccharide lipid A [periplasm] -> (O16 antigen)x4 core oligosaccharide lipid A [extracellular space]

32. Lipid A transport via ABC system (periplasm)
   ATP [cytosol] + H2O [cytosol] + KDO(2)-lipid (A) [cytosol] -> ADP [cytosol] + H+ [cytosol] + Phosphate [cytosol] + KDO(2)-lipid (A) [periplasm]
   Genes: WP_025732624.1 or WP_025732937.1

33. Lipid A transport via ABC system (periplasm to extracellular)
   ATP [cytosol] + H2O [cytosol] + KDO(2)-lipid (A) [periplasm] -> ADP [cytosol] + H+ [cytosol] + Phosphate [cytosol] + KDO(2)-lipid (A) [extracellular space]

34. Endotoxin Synthesis (palmitoleoyl ACP)
   Cis-hexadec-9-enoyl-[acyl-carrier protein] (n-C16:1) + KDO(2)-lipid IV(A) -> Acyl carrier protein + KDO(2)-lipid IV(A) with palmitoleoyl  (cytosol)
   Genes: WP_025732515.1

35. Endotoxin Synthesis (myristoyl transferase)
   KDO(2)-lipid IV(A) with palmitoleoyl + Myristoyl-ACP (n-C14:0ACP) -> Acyl carrier protein + Cold adapted KDO(2)-lipid (A)  (cytosol)

36. Lipid (cold) A transport via ABC system (periplasm)
   ATP [cytosol] + H2O [cytosol] + Cold adapted KDO(2)-lipid (A) [cytosol] -> ADP [cytosol] + H+ [cytosol] + Phosphate [cytosol] + Cold adapted KDO(2)-lipid (A) [periplasm]
   Genes: WP_025732937.1

37. Cold lipid A transport via vector (periplasm to extracellular)
   Cold adapted KDO(2)-lipid (A) [periplasm] -> Cold adapted KDO(2)-lipid (A) [extracellular space]

38. Rhamanosyl-N-acetylglucosamyl-undecaprenyl diphosphate O-acetyltransferase (LPS O16 antigen biosynthesis)
   Acetyl-CoA + Rhamanosyl-N-acetylglucosamyl-undecaprenyl diphosphate -> O-acetyl-rhamanosyl-N-acetylglucosamyl-undecaprenyl diphosphate + Coenzyme A  (cytosol)

39. Glucosyltransferase I (LPS O16 antigen biosynthesis)
   O-acetyl-rhamanosyl-N-acetylglucosamyl-undecaprenyl diphosphate + UDPglucose -> Glucosyl-O-acetyl-rhamanosyl-N-acetylglucosamyl-undecaprenyl diphosphate + H+ + UDP  (cytosol)

40. Galactofuranosyltransferase (LPS O16 antigen biosynthesis)
   Glucosyl-O-acetyl-rhamanosyl-N-acetylglucosamyl-undecaprenyl diphosphate + UDP-D-galacto-1,4-furanose -> Galactofuranosyl-glucosyl-O-acetyl-rhamanosyl-N-acetylglucosamyl-undecaprenyl diphosphate + H+ + UDP  (cytosol)

41. Glucosyltransferase II (LPS O16 antigen biosynthesis)
   Galactofuranosyl-glucosyl-O-acetyl-rhamanosyl-N-acetylglucosamyl-undecaprenyl diphosphate + UDPglucose -> H+ + O16 antigen undecaprenyl diphosphate + UDP  (cytosol)

42. O16 antigen (flippase, cytoplasm to periplasm)
   O16 antigen undecaprenyl diphosphate [cytosol] -> O16 antigen undecaprenyl diphosphate [periplasm]

43. O16 antigen polymerase (periplasm)
   2 O16 antigen undecaprenyl diphosphate -> H+ + (O16 antigen)x2 undecaprenyl diphosphate + Undecaprenyl diphosphate  (periplasm)

44. O16 antigen polymerase (periplasm)
   (O16 antigen)x2 undecaprenyl diphosphate + O16 antigen undecaprenyl diphosphate -> H+ + (O16 antigen)x3 undecaprenyl diphosphate + Undecaprenyl diphosphate  (periplasm)

45. O16 antigen polymerase (periplasm)
   (O16 antigen)x3 undecaprenyl diphosphate + O16 antigen undecaprenyl diphosphate -> H+ + (O16 antigen)x4 undecaprenyl diphosphate + Undecaprenyl diphosphate  (periplasm)

46. Sedoheptulose 7-phosphate isomerase, EC 5.3.1.28
   Sedoheptulose 7-phosphate -> D-Glycero-D-manno-heptose 7-phosphate  (cytosol)
   Genes: WP_025731986.1 or WP_034578602.1

47. D-glycero-D-manno-heptose 7-phosphate kinase
   ATP + D-Glycero-D-manno-heptose 7-phosphate -> ADP + D-Glycero-D-manno-heptose 1,7-bisphosphate + H+  (cytosol)
   Genes: WP_025733114.1

48. D-glycero-D-manno-heptose 1,7-bisphosphate phosphatase
   D-Glycero-D-manno-heptose 1,7-bisphosphate + H2O -> D-Glycero-D-manno-heptose 1-phosphate + Phosphate  (cytosol)

49. D-glycero-D-manno-hepose 1-phosphate adenyltransferase, EC 2.7.7.70
   ATP + D-Glycero-D-manno-heptose 1-phosphate + H+ -> ADP-D-glycero-D-manno-heptose + Diphosphate  (cytosol)
   Genes: WP_025733114.1

50. ADP-D-glycero-D-manno-heptose epimerase, EC 5.1.3.20
   ADP-D-glycero-D-manno-heptose -> ADP-L-glycero-D-manno-heptose  (cytosol)
   Genes: WP_025733123.1

Genes: WP_025733123.1, WP_025732937.1, WP_025732315.1, WP_025732515.1, WP_034578607.1, WP_025733114.1, WP_025733115.1, WP_051464847.1, WP_025732940.1, WP_025732006.1, WP_025732254.1, WP_025732624.1, WP_051464785.1, WP_084055445.1, WP_025732528.1, WP_025731986.1, WP_034578602.1, WP_025732938.1, WP_034578589.1, WP_025732403.1, WP_025732952.1, WP_025731969.1, WP_025733914.1